Glycine and Serine Metabolism in Sphingomonas taxi ATCC 55669
Subsystem of EMBL GEMs Sphingomonas taxi ATCC 55669, a genome-scale metabolic model of Sphingomonas taxi ATCC 55669. It holds 9 reactions and 9 genes.
The model file names no subsystems; reactions are grouped by the subsystem or pathway that their identifiers have in BiGG, VMH, KEGG or MetaCyc, so a group may be only a fragment of its pathway.

1. D-serine dehydrogenase (DSERDHr)
   Nicotinamide adenine dinucleotide phosphate + D-Serine <-> 2-Aminomalonate semialdehyde + H+ + Nicotinamide adenine dinucleotide phosphate - reduced  (cytosol)
   Genes: WP_038667048.1

2. L-serine dehydrogenase (LSERDHr), EC 1.1.1.276
   Nicotinamide adenine dinucleotide phosphate + L-Serine <-> 2-Aminomalonate semialdehyde + H+ + Nicotinamide adenine dinucleotide phosphate - reduced  (cytosol)
   Genes: WP_038667048.1 or WP_041394230.1

3. Phosphoglycerate dehydrogenase (PGCD), EC 1.1.1.95
   3-Phospho-D-glycerate + Nicotinamide adenine dinucleotide -> 3-Phosphohydroxypyruvate + H+ + Nicotinamide adenine dinucleotide - reduced  (cytosol)
   Genes: WP_038662734.1

4. Phosphoserine transaminase (PSERT), EC 2.6.1.52
   3-Phosphohydroxypyruvate + L-Glutamate -> 2-Oxoglutarate + O-Phospho-L-serine  (cytosol)
   Genes: WP_038662736.1

5. Phosphoserine phosphatase (L-serine) (PSP_L), EC 3.1.3.3
   H2O + O-Phospho-L-serine -> Phosphate + L-Serine  (cytosol)
   Genes: WP_038661881.1 or WP_052075616.1

6. Glycine hydroxymethyltransferase, reversible (GHMT2r), EC 2.1.2.1
   L-Serine + 5,6,7,8-Tetrahydrofolate <-> Glycine + H2O + 5,10-Methylenetetrahydrofolate  (cytosol)
   Genes: WP_038663813.1

7. Glycine C-acetyltransferase (GLYAT), EC 2.3.1.37
   Acetyl-CoA + Glycine <-> L-2-Amino-3-oxobutanoate + Coenzyme A  (cytosol)

8. L-serine deaminase (SERD_L), EC 4.3.1.19
   L-Serine -> Ammonium + Pyruvate  (cytosol)
   Genes: WP_038663156.1 or WP_081974594.1

9. D-serine deaminase (SERD_D), EC 4.3.1.18
   D-Serine -> Ammonium + Pyruvate  (cytosol)
   Genes: WP_081974594.1